Pathway: Phenylalanine, tyrosine and tryptophan biosynthesis - Enterococcus raffinosus
KEGG pathway eraf00400
Organism: Enterococcus raffinosus (Prokaryotes > Bacteria > Bacilli > Enterococcus)
Derived from the reference map by orthology, which does not show that the pathway is active here.
Class: Metabolism > Amino acid metabolism

Tryptophan biosynthesis, chorismate => tryptophan (module M00023, complete in this genome):
1. Chorismate => Anthranilate. Chorismate + Ammonia <=> Anthranilate + Pyruvate + H2O (R00985, EC 4.1.3.27). Catalysed by anthranilate synthase component I: trpE (J9537_15075); anthranilate synthase component II: J9537_15080. Alternatively: Chorismate + L-Glutamine <=> Anthranilate + Pyruvate + L-Glutamate (R00986, EC 4.1.3.27). Catalysed by anthranilate synthase component I: trpE; anthranilate synthase component II: J9537_15080.
2. Anthranilate <=> N-(5-Phospho-D-ribosyl)anthranilate. N-(5-Phospho-D-ribosyl)anthranilate + Diphosphate <=> Anthranilate + 5-Phospho-alpha-D-ribose 1-diphosphate (R01073, EC 2.4.2.18). Catalysed by anthranilate phosphoribosyltransferase: trpD (J9537_15085).
3. N-(5-Phospho-D-ribosyl)anthranilate <=> 1-(2-Carboxyphenylamino)-1-deoxy-D-ribulose 5-phosphate (R03509, EC 5.3.1.24). Catalysed by phosphoribosylanthranilate isomerase: J9537_15095.
4. 1-(2-Carboxyphenylamino)-1-deoxy-D-ribulose 5-phosphate <=> Indoleglycerol phosphate. 1-(2-Carboxyphenylamino)-1-deoxy-D-ribulose 5-phosphate <=> Indoleglycerol phosphate + CO2 + H2O (R03508, EC 4.1.1.48). Catalysed by indole-3-glycerol phosphate synthase: trpC (J9537_15090).
5. Indoleglycerol phosphate <=> L-Tryptophan. L-Serine + Indoleglycerol phosphate <=> L-Tryptophan + D-Glyceraldehyde 3-phosphate + H2O (R02722, EC 4.2.1.20). Catalysed by tryptophan synthase alpha chain: trpA (J9537_15105); tryptophan synthase beta chain: trpB (J9537_15100).

Shikimate pathway, phosphoenolpyruvate + erythrose-4P => chorismate (module M00022, partly present):
1. Phosphoenolpyruvate + D-Erythrose 4-phosphate => 2-Dehydro-3-deoxy-D-arabino-heptonate 7-phosphate. Phosphoenolpyruvate + D-Erythrose 4-phosphate + H2O <=> 2-Dehydro-3-deoxy-D-arabino-heptonate 7-phosphate + Orthophosphate (R01826, EC 2.5.1.54). Catalysed by 3-deoxy-7-phosphoheptulonate synthase: aroF (J9537_07730).
2. 2-Dehydro-3-deoxy-D-arabino-heptonate 7-phosphate => 3-Dehydroquinate. 2-Dehydro-3-deoxy-D-arabino-heptonate 7-phosphate <=> 3-Dehydroquinate + Orthophosphate (R03083, EC 4.2.3.4). Catalysed by 3-dehydroquinate synthase: J9537_06485, aroB (J9537_07735).
3. 3-Dehydroquinate <=> 3-Dehydroshikimate. 3-Dehydroquinate <=> 3-Dehydroshikimate + H2O (R03084, EC 4.2.1.10). Catalysed by 3-dehydroquinate dehydratase I: aroD (J9537_08920), J9537_14740.
4. 3-Dehydroshikimate <=> Shikimate. Reaction R02413. No gene is listed for this step.
5. Shikimate => Shikimate 3-phosphate. ATP + Shikimate <=> ADP + Shikimate 3-phosphate (R02412, EC 2.7.1.71). Catalysed by shikimate kinase: J9537_07755.
6. Shikimate 3-phosphate <=> 5-O-(1-Carboxyvinyl)-3-phosphoshikimate. Phosphoenolpyruvate + Shikimate 3-phosphate <=> Orthophosphate + 5-O-(1-Carboxyvinyl)-3-phosphoshikimate (R03460, EC 2.5.1.19). Catalysed by 3-phosphoshikimate 1-carboxyvinyltransferase: aroA (J9537_07750).
7. 5-O-(1-Carboxyvinyl)-3-phosphoshikimate => Chorismate. 5-O-(1-Carboxyvinyl)-3-phosphoshikimate <=> Chorismate + Orthophosphate (R01714, EC 4.2.3.5). Catalysed by chorismate synthase: aroC (J9537_07740).

Further reactions:
Prephenate => Phenylpyruvate. Prephenate <=> Phenylpyruvate + H2O + CO2 (R01373, EC 4.2.1.51). Catalysed by prephenate dehydratase: pheA (J9537_07760).
Phenylpyruvate <=> L-Phenylalanine. L-Phenylalanine + 2-Oxoglutarate <=> Phenylpyruvate + L-Glutamate (R00694, EC 2.6.1.9). Catalysed by histidinol-phosphate aminotransferase: J9537_04025.
Prephenate <=> 3-(4-Hydroxyphenyl)pyruvate. Prephenate + NAD+ <=> 3-(4-Hydroxyphenyl)pyruvate + CO2 + NADH + H+ (R01728, EC 1.3.1.12). Catalysed by prephenate dehydrogenase: J9537_07745.
3-(4-Hydroxyphenyl)pyruvate <=> L-Tyrosine. L-Tyrosine + 2-Oxoglutarate <=> 3-(4-Hydroxyphenyl)pyruvate + L-Glutamate (R00734, EC 2.6.1.9). Catalysed by histidinol-phosphate aminotransferase: J9537_04025.
L-Arogenate => L-Phenylalanine. L-Arogenate <=> L-Phenylalanine + H2O + CO2 (R00691, EC 4.2.1.51). Catalysed by prephenate dehydratase: pheA.
Indoleglycerol phosphate <=> Indole. Indoleglycerol phosphate <=> Indole + D-Glyceraldehyde 3-phosphate (R02340, EC 4.2.1.20). Catalysed by tryptophan synthase alpha chain: trpA; tryptophan synthase beta chain: trpB.
Indole => L-Tryptophan. L-Serine + Indole <=> L-Tryptophan + H2O (R00674, EC 4.2.1.20). Catalysed by tryptophan synthase alpha chain: trpA; tryptophan synthase beta chain: trpB.

Modules complete in this genome:
Tryptophan biosynthesis, chorismate => tryptophan (M00023)
